Organism: Brachypodium distachyon
Source: MapMan bin assignment (PLAZA 5.0)

Genes assigned to this bin (1):
- LOC100827415 (cytochrome P450 704B1)

MapMan bin: Cell wall organisation > sporopollenin > biosynthesis > long-chain fatty acid hydroxylase
Identifier: 21.8.1.8
Parent bin: Cell wall organisation > sporopollenin > biosynthesis
